Organism: Aspergillus vadensis CBS 113365. Proteins placed by automatic annotation (unreviewed entries).

Sub-pathway: L-histidine from 5-phospho-alpha-D-ribose 1-diphosphate
Step 1 of 9: ATP phosphoribosyltransferase (EC 2.4.2.17). Genes: BO88DRAFT_402313 (A0A319BLS8)
  1-(5-phospho-beta-D-ribosyl)-ATP + diphosphate = 5-phospho-alpha-D-ribose 1-diphosphate + ATP [RHEA:18473]
Step 3 of 9: phosphoribosyl-AMP cyclohydrolase (EC 3.5.4.19); phosphoribosyl-ATP diphosphatase (EC 3.6.1.31); histidinol dehydrogenase (EC 1.1.1.23). Genes: BO88DRAFT_404730 (A0A319CN17)
  1-(5-phospho-beta-D-ribosyl)-5'-AMP + H2O = 1-(5-phospho-beta-D-ribosyl)-5-[(5-phospho-beta-D-ribosylamino)methylideneamino]imidazole-4-carboxamide [RHEA:20049]
  1-(5-phospho-beta-D-ribosyl)-ATP + H2O = 1-(5-phospho-beta-D-ribosyl)-5'-AMP + diphosphate + H(+) [RHEA:22828]
  L-histidinol + 2 NAD(+) + H2O = L-histidine + 2 NADH + 3 H(+) [RHEA:20641]
Step 4 of 9: 1-(5-phosphoribosyl)-5-[(5-phosphoribosylamino)methylideneamino]imidazole-4-carboxamide isomerase (EC 5.3.1.16). Genes: BO88DRAFT_399762 (A0A319BNZ4)
  1-(5-phospho-beta-D-ribosyl)-5-[(5-phospho-beta-D-ribosylamino)methylideneamino]imidazole-4-carboxamide = 5-[(5-phospho-1-deoxy-D-ribulos-1-ylimino)methylamino]-1-(5-phospho-beta-D-ribosyl)imidazole-4-carboxamide [RHEA:15469]
Step 5 of 9: imidazole glycerol-phosphate synthase (EC 4.3.2.10); glutaminase (EC 3.5.1.2). Genes: BO88DRAFT_453834 (A0A319B7J6)
  5-[(5-phospho-1-deoxy-D-ribulos-1-ylimino)methylamino]-1-(5-phospho-beta-D-ribosyl)imidazole-4-carboxamide + L-glutamine = D-erythro-1-(imidazol-4-yl)glycerol 3-phosphate + 5-amino-1-(5-phospho-beta-D-ribosyl)imidazole-4-carboxamide + L-glutamate + H(+) [RHEA:24793]
  L-glutamine + H2O = L-glutamate + NH4(+) [RHEA:15889]
Step 8 of 9: histidinol-phosphatase (EC 3.1.3.15). Genes: BO88DRAFT_432466 (A0A319BN95)
  L-histidinol phosphate + H2O = L-histidinol + phosphate [RHEA:14465]
Step 9 of 9: histidinol dehydrogenase (EC 1.1.1.23). Genes: BO88DRAFT_359458 (A0A319C4F1)
  L-histidinol + 2 NAD(+) + H2O = L-histidine + 2 NADH + 3 H(+) [RHEA:20641]

Pathway: L-histidine biosynthesis (amino-acid biosynthesis) in Aspergillus vadensis CBS 113365.
